EMBL GEMs Ferrovum myxofaciens P3G: Alanine and Aspartate Metabolism
Organism: Ferrovum myxofaciens P3G
7 reactions and 6 genes.
The model file names no subsystems; reactions are grouped by the subsystem or pathway that their identifiers have in BiGG, VMH, KEGG or MetaCyc, so a group may be only a fragment of its pathway.

1. Alanine racemase, EC 5.1.1.1
   L-Alanine ⇌ D-Alanine  (cytosol)
   Genes: WP_031596869.1

2. D-Amino acid dehydrogenase, EC 1.4.99.1
   D-Alanine + Flavin adenine dinucleotide oxidized + H2O → Flavin adenine dinucleotide reduced + Ammonium + Pyruvate  (cytosol)
   Genes: WP_031597502.1

3. L-alanine transaminase, EC 2.6.1.2
   2-Oxoglutarate + L-Alanine ⇌ L-Glutamate + Pyruvate  (cytosol)
   Genes: alaC

4. Aspartate transaminase, EC 2.6.1.1
   2-Oxoglutarate + L-Aspartate ⇌ L-Glutamate + Oxaloacetate  (cytosol)

5. Aspartate semialdehyde dehydrogenase  irreversible, EC 1.2.1.11
   4-Phospho-L-aspartate + H+ + Nicotinamide adenine dinucleotide phosphate - reduced → L-Aspartate 4-semialdehyde + Nicotinamide adenine dinucleotide phosphate + Phosphate  (cytosol)
   Genes: WP_031597532.1

6. Asparagine synthase (glutamine-hydrolysing), EC 6.3.5.4
   L-Aspartate + ATP + L-Glutamine + H2O → AMP + L-Asparagine + L-Glutamate + H+ + Diphosphate  (cytosol)
   Genes: WP_031598825.1

7. L-aspartate oxidase, EC 1.4.3.2
   L-Aspartate + H2O + O2 → Hydrogen peroxide + Ammonium + Oxaloacetate  (cytosol)
   Genes: WP_031596989.1